Clusters of the STRING functional association network
Organism: Wallemia ichthyophaga EXF-994

MT-A70-like, and YT521-B-like domain: J056_001511, J056_000752, J056_000558, J056_002978, J056_002109
ATP-dependent RNA helicase DEAD-box, conserved site, and Noc1p-Noc2p complex: J056_002707, J056_001164, J056_000877, J056_000780, J056_004687, J056_004183, J056_004283, J056_002914, J056_002107, J056_003168
Mixed, incl. Thiolester hydrolase activity, and Alpha/beta hydrolase fold-1: J056_002823, J056_001847, J056_001549, J056_001309, J056_000652, J056_000676, J056_000568, J056_002880, J056_002662, J056_001072, J056_003299, J056_003435, J056_003114, J056_002931, J056_003137, J056_002072, J056_003622, J056_002298, J056_000400, J056_000043, J056_000162, J056_002900, J056_000101
Mixed, incl. Palmitoyl hydrolase activity, and HuR (ELAVL1) binds and stabilizes mRNA: J056_001847, J056_001309, J056_000652, J056_000676, J056_000568, J056_002880, J056_002662, J056_003299, J056_003114, J056_002931, J056_003137, J056_003622, J056_002298, J056_000400, J056_000043, J056_000162, J056_002900, J056_000101
Mixed, incl. Palmitoyl hydrolase activity, and Thioesterase domain: J056_000652, J056_000676, J056_000568, J056_002880, J056_002662, J056_003299, J056_003137, J056_003622, J056_000400, J056_000162
Acylglycerol lipase activity, and Alpha/beta hydrolase family: J056_000568, J056_002880, J056_002662, J056_003137, J056_003622
Noc1p-Noc2p complex, and DEAD/DEAH box helicase domain: J056_000780, J056_004183, J056_004283, J056_002107, J056_003168
acyl-CoA hydrolase activity, and tRNA-binding: J056_002823, J056_001549, J056_001072, J056_003435, J056_002072
N-terminal protein acetyltransferase complex, and O-linked glycosylation of mucins: J056_002518, J056_001882, J056_001636, J056_001662, J056_001634, J056_004796, J056_004460, J056_004615, J056_001650, J056_004035, J056_003280, J056_002958
N-terminal protein acetyltransferase complex: J056_001636, J056_001662, J056_004796, J056_004460, J056_004615, J056_004035, J056_003280
Mixed, incl. Lysine methyltransferase, and Peptidyl-lysine monomethylation: J056_002787, J056_001937, J056_000691, J056_000484, J056_004774, J056_004794, J056_004590, J056_004184, J056_004236, J056_001417, J056_001315, J056_003396, J056_004793, J056_004622, J056_003034, J056_002317, J056_000297, J056_003088, J056_002259, J056_000334
Mixed, incl. Peptidyl-lysine monomethylation, and Histidine catabolism: J056_002787, J056_000691, J056_000484, J056_004236, J056_001417, J056_001315, J056_003396, J056_002317, J056_002259, J056_000334
Peptidyl-lysine monomethylation: J056_000691, J056_001417, J056_001315, J056_002259, J056_000334
Lysine methyltransferase, and Complex 1 LYR protein domain: J056_001937, J056_004774, J056_004794, J056_004590, J056_004184, J056_004793, J056_004622, J056_003034, J056_000297, J056_003088
Lysine methyltransferase: J056_004794, J056_004590, J056_004184, J056_004793, J056_003088
Metal ion transmembrane transporter activity, and Phospholipid translocation: J056_003218, J056_002834, J056_002672, J056_002678, J056_002450, J056_002403, J056_001762, J056_001571, J056_001383, J056_001376, J056_001239, J056_001090, J056_000870, J056_000751, J056_000765, J056_004732, J056_004486, J056_004126, J056_004285, J056_003886, J056_003975, J056_004093, J056_003560, J056_003605, J056_001387, J056_003636, J056_003770, J056_003789, J056_003800, J056_003809, J056_000919, J056_003386, J056_003431, J056_003471, J056_004452, J056_002000, J056_002045, J056_002036, J056_002110, J056_002156, J056_003712, J056_002235, J056_002245, J056_000326
Mixed, incl. Calcium ion transmembrane transporter activity, and Cation/H+ exchanger: J056_003218, J056_002672, J056_002678, J056_002403, J056_001571, J056_001383, J056_001239, J056_001090, J056_000751, J056_000765, J056_004486, J056_004285, J056_003560, J056_003605, J056_001387, J056_003770, J056_003789, J056_003809, J056_003431, J056_003471, J056_004452, J056_002000, J056_002045, J056_002036, J056_002110, J056_002156, J056_000326
Cation transport ATPase (P-type), and Calcium ion transmembrane transport: J056_002672, J056_002403, J056_001090, J056_003560, J056_003605, J056_003789, J056_003809, J056_002000, J056_002045, J056_002036, J056_002110, J056_002156, J056_000326
P-type calcium transporter activity, and Antiport: J056_001090, J056_003809, J056_002000, J056_002156, J056_000326
P-type ATPase, N-terminal, and CSC1/OSCA1-like, 7TM region: J056_002403, J056_003560, J056_003605, J056_002045, J056_002110
Mixed, incl. Cation/H+ exchanger, and Cupin-like domain 8: J056_003218, J056_001571, J056_001383, J056_001239, J056_000751, J056_000765, J056_004486, J056_004285, J056_001387, J056_003770, J056_003431, J056_003471, J056_004452
Potassium ion homeostasis, and Solute:proton antiporter activity: J056_003218, J056_001571, J056_001383, J056_000751, J056_004486, J056_004285, J056_003431, J056_003471
Transition metal ion transmembrane transporter activity, and IBR domain: J056_002834, J056_002450, J056_001762, J056_001376, J056_000870, J056_004732, J056_004126, J056_003886, J056_003975, J056_004093, J056_003636, J056_003800, J056_000919, J056_003386, J056_003712, J056_002235, J056_002245
Transition metal ion transmembrane transporter activity, and Cation efflux protein, cytoplasmic domain superfamily: J056_002450, J056_001376, J056_000870, J056_004732, J056_004126, J056_003975, J056_004093, J056_003800, J056_000919, J056_003712, J056_002235, J056_002245
Copper ion transmembrane transport, and Copper chaperone activity: J056_001376, J056_000870, J056_004093, J056_000919, J056_002235, J056_002245
Cation efflux protein, and Manganese ion transmembrane transport: J056_002450, J056_004732, J056_004126, J056_003975, J056_003800, J056_003712
Iron ion transmembrane transport, and IBR domain: J056_002834, J056_001762, J056_003886, J056_003636, J056_003386
Mixed, incl. Sugar phosphate transporter domain, and Uridine-diphosphatase activity: J056_002589, J056_001819, J056_001521, J056_001184, J056_000648, J056_004746, J056_002696, J056_004140, J056_001477, J056_003664, J056_003312, J056_003367, J056_003149, J056_001991
Nucleotide-sugar transmembrane transport, and EamA-like transporter family: J056_001184, J056_004746, J056_001477, J056_003664, J056_003367, J056_003149
Preribosome, small subunit precursor, and RIO kinase: J056_002742, J056_002532, J056_001518, J056_001115, J056_000433, J056_003911, J056_001225, J056_003080, J056_002090, J056_000265
Mixed, incl. Miscellaneous transport and binding events, and Inositol phosphoceramide synthase complex: J056_001900, J056_001333, J056_001446, J056_001219, J056_000836, J056_000972, J056_004360, J056_003991, J056_003788, J056_004232, J056_000398, J056_003353
Mixed, incl. Dimerisation and cyclophilin-binding domain of Mon2, and Golgi to endosome transport: J056_001333, J056_001446, J056_001219, J056_004232, J056_000398
Inositol phosphoceramide synthase complex, and PQ-loop repeat: J056_001900, J056_000836, J056_000972, J056_003991, J056_003788
Preribosome, small subunit precursor: J056_002532, J056_001115, J056_000433, J056_003911, J056_003080
Mixed, incl. Inorganic anion transmembrane transport, and Hydrolysis of LPE: J056_002587, J056_001714, J056_001353, J056_001106, J056_000837, J056_000933, J056_002760, J056_003574, J056_003546, J056_003485, J056_002903, J056_003547, J056_002081, J056_000058, J056_000321, J056_000366
Mixed, incl. RasGAP C-terminus, and AN1-like Zinc finger: J056_002587, J056_001353, J056_001106, J056_002760, J056_002903, J056_000366
Mixed, incl. Borate transport, and Hydrolysis of LPE: J056_001714, J056_003546, J056_003485, J056_003547, J056_002081, J056_000058, J056_000321
Mixed, incl. tRNA splicing, via endonucleolytic cleavage and ligation, and Essential protein Yae1, N-terminal: J056_002397, J056_001515, J056_001570, J056_001439, J056_001013, J056_001148, J056_000928, J056_000696, J056_000731, J056_003926, J056_003603, J056_000368
tRNA splicing, via endonucleolytic cleavage and ligation, and Essential protein Yae1, N-terminal: J056_001515, J056_001439, J056_001013, J056_000928, J056_003926, J056_003603
Mixed, incl. Macro domain-like, and Androgen biosynthesis: J056_002397, J056_001148, J056_000696, J056_000731, J056_000368
